Pathway: Sulfur metabolism - Sphingomonas abietis
KEGG pathway sabi00920
Organism: Sphingomonas abietis (Prokaryotes > Bacteria > Alphaproteobacteria > Sphingomonas)
Projected from a reference pathway through KEGG orthologs, so not all of it need apply to this organism.
Class: Metabolism > Energy metabolism

Sulfur is an essential element for life and the metabolism of organic sulfur compounds plays an important role in the global sulfur cycle. Sulfur occurs in various oxidation states ranging from +6 in sulfate to -2 in sulfide (H2S). Sulfate reduction can occur in both an energy consuming assimilatory pathway and an energy producing dissimilatory pathway. The assimilatory pathway, which is found in a wide range of organisms, produces reduced sulfur compounds for the biosynthesis of S-containing amino acids and does not lead to direct excretion of sulfide. In the dissimilatory pathway, which is restricted to obligatory anaerobic bacterial and archaeal lineages, sulfate (or sulfur) is the terminal electron acceptor of the respiratory chain producing large quantities of inorganic sulfide. Both pathways start from the activation of sulfate by reaction with ATP to form adenylyl sulfate (APS). In the assimilatory pathway APS is converted to 3'-phosphoadenylyl sulfate (PAPS) and then reduced to sulfite, and sulfite is further reduced to sulfide by the assimilatory sulfite reductase. In the dissimilatory pathway APS is directly reduced to sulfite, and sulfite is further reduced to sulfide by the dissimilatory sulfite reductase. The capacity for oxidation of sulfur is quite widespread among bacteria and archaea, comprising phototrophs and chemolithoautotrophs. The SOX (sulfur-oxidation) system is a well-known sulfur oxidation pathway and is found in both photosynthetic and non-photosynthetic sulfur-oxidizing bacteria. Green sulfur bacteria and purple sulfur bacteria carry out anoxygenic photosynthesis with reduced sulfur compounds such as sulfide and elemental sulfur, as well as thiosulfate (in some species with the SOX system), as the electron donor for photoautotrophic growth. In some chemolithoautotrophic sulfur oxidizers (such as Thiobacillus denitrificans), it has been suggested that dissimilatory sulfur reduction enzymes operate in the reverse direction, forming a sulfur oxidation pathway from sulfite to APS and then to sulfate.

## Cysteine biosynthesis, serine => cysteine (module M00021, complete in this genome)
(1) L-Serine => O-Acetyl-L-serine. L-Serine + Acetyl-CoA <=> O-Acetyl-L-serine + CoA (R00586, EC 2.3.1.30). Catalysed by serine O-acetyltransferase: PBT88_01905, PBT88_04790, PBT88_06390, PBT88_06455.
(2) O-Acetyl-L-serine + Hydrogen sulfide => L-Cysteine. O-Acetyl-L-serine + Hydrogen sulfide <=> L-Cysteine + Acetate (R00897, EC 2.5.1.47). Catalysed by cysteine synthase: PBT88_04415, cysK (PBT88_13655), cysK (PBT88_14315).

## Assimilatory sulfate reduction, sulfate => H2S (module M00176, partly present)
(1) Sulfate <=> Adenylyl sulfate. ATP + Sulfate <=> Diphosphate + Adenylyl sulfate (R00529, EC 2.7.7.4). Catalysed by bifunctional enzyme CysN/CysC: cysN (PBT88_20895); sulfate adenylyltransferase subunit 2: cysD (PBT88_20890).
(2) Adenylyl sulfate => 3'-Phosphoadenylyl sulfate. ATP + Adenylyl sulfate <=> ADP + 3'-Phosphoadenylyl sulfate (R00509, EC 2.7.1.25). Catalysed by bifunctional enzyme CysN/CysC: cysN.
(3) 3'-Phosphoadenylyl sulfate => Sulfite. Thioredoxin + 3'-Phosphoadenylyl sulfate <=> Thioredoxin disulfide + Sulfite + Adenosine 3',5'-bisphosphate (R02021, EC 1.8.4.8). Catalysed by phosphoadenosine phosphosulfate reductase: PBT88_18205.
(4) Sulfite <=> Hydrogen sulfide. Hydrogen sulfide + 3 NADP+ + 3 H2O <=> Sulfite + 3 NADPH + 3 H+ (R00858, EC 1.8.1.2). Catalysed by sulfite reductase (NADPH) hemoprotein beta-component: PBT88_18195.

## Further reactions
- 3-(Methylthio)propanoyl-CoA => 3-(Methylthio)acryloyl-CoA. 3-(Methylthio)propanoyl-CoA + Acceptor <=> 3-(Methylthio)acryloyl-CoA + Reduced acceptor (R11130, EC 1.3.99.41). Catalysed by 3-(methylsulfanyl)propanoyl-CoA dehydrogenase: PBT88_02285, PBT88_13665, PBT88_13960.
- 3'-Phosphoadenylyl sulfate => Adenylyl sulfate. 3'-Phosphoadenylyl sulfate + H2O <=> Adenylyl sulfate + Orthophosphate (R00508, EC 3.1.3.7). Catalysed by 3'(2'), 5'-bisphosphate nucleotidase: PBT88_18140, PBT88_20900.
- O-Succinyl-L-homoserine + Hydrogen sulfide => Succinate + L-Homocysteine. O-Succinyl-L-homoserine + Hydrogen sulfide <=> L-Homocysteine + Succinate (R01288, EC 2.5.1.-). Catalysed by O-succinylhomoserine sulfhydrylase: metZ (PBT88_11855).
- Thiosulfate => Sulfite. Thiosulfate + Cyanide ion <=> Sulfite + Thiocyanate (R01931, EC 2.8.1.1). Catalysed by thiosulfate/3-mercaptopyruvate sulfurtransferase: PBT88_03015, PBT88_15400, PBT88_15410.
- L-Homoserine => O-Succinyl-L-homoserine. Succinyl-CoA + L-Homoserine <=> CoA + O-Succinyl-L-homoserine (R01777, EC 2.3.1.46). Catalysed by homoserine O-acetyltransferase/O-succinyltransferase: PBT88_00435, PBT88_03660.
- Alkanesulfonate => Sulfite. Alkanesulfonate + Reduced FMN + Oxygen <=> Aldehyde + FMN + Sulfite + H2O (R07210, EC 1.14.14.5). Catalysed by FMN reductase: PBT88_20905; alkanesulfonate monooxygenase: PBT88_06370.
- Dimethyl sulfone => Methanesulfonic acid. Dimethyl sulfone + 2 Reduced FMN + 2 Oxygen <=> Methanesulfonic acid + Formaldehyde + 2 FMN + 2 H2O (R10203, EC 1.14.14.35). Catalysed by dimethylsulfone monooxygenase: PBT88_06345.
- Methanesulfonic acid => Sulfite. Methanesulfonic acid + Reduced FMN + Oxygen <=> FMN + Sulfite + H2O + Formaldehyde (R10206, EC 1.14.14.34, 1.14.14.5). Catalysed by FMN reductase: PBT88_20905; alkanesulfonate monooxygenase: PBT88_06370.

## Other genes on the map
- PBT88_20170: sulfate ABC transporter substrate-binding protein [K23163]
- cysT (PBT88_20160): sulfate ABC transporter permease subunit CysT [K02046]
- cysW (PBT88_20155): sulfate ABC transporter permease subunit CysW [K02047]
- cysA (PBT88_20150): sulfate ABC transporter ATP-binding protein [K02045; EC 7.3.2.3]
- PBT88_14340: ABC transporter substrate-binding protein [K15553]
- PBT88_14330: ABC transporter permease [K15554]
- PBT88_14335: ABC transporter permease [K15554]
- PBT88_14325: ABC transporter ATP-binding protein [K15555; EC 7.6.2.14]

## Modules complete in this genome
- Cysteine biosynthesis, serine => cysteine (M00021)
